Vitamin B6 metabolism in unclassified Ruminococcus (metagenomic species pangenome msp_0210)
Subsystem of Gut microbiome atlas model msp_0210, a genome-scale metabolic model of unclassified Ruminococcus (metagenomic species pangenome msp_0210). It holds 6 reactions.
The model file names no subsystems; reactions are grouped by the subsystem or pathway that their identifiers have in BiGG, VMH, KEGG or MetaCyc, so a group may be only a fragment of its pathway.

reaction | equation | compartment | EC | gene rule | PMID
rxn00124: ATP:pyridoxal 5'-phosphotransferase | ATP + Pyridoxal → ADP + Pyridoxal phosphate | cytosol | 2.7.1.35 | - | -
rxn01249: Pyridoxine:NADP+ 4-oxidoreductase | NADPH + H+ + Pyridoxal → NADP + Pyridoxol | cytosol | 1.1.1.65 | - | -
rxn01396: ATP:pyridoxal 5'-phosphotransferase | ATP + Pyridoxol → ADP + Pyridoxine phosphate | cytosol | 2.7.1.35 | - | -
rxn01807: ATP:pyridoxal 5'-phosphotransferase | ATP + PM → ADP + Pyridoxamine phosphate | cytosol | 2.7.1.35 | - | -
rxn03445: O-Phospho-4-hydroxy-L-threonine:2-oxoglutarate aminotransferase | 2-Oxoglutarate + 4-(Phosphonooxy)-threonine ⇌ L-Glutamate + 2-Oxo-3-hydroxy-4-phosphobutanoate | cytosol | 2.6.1.52 | - | -
rxn03446: O-Phospho-4-hydroxy-L-threonine phospho-lyase (adding water) | H2O + 4-(Phosphonooxy)-threonine → Phosphate + H+ + 4-Hydroxy-L-threonine | cytosol | 4.2.3.1 | - | -